Organism: Asparagus officinalis
Source: MapMan bin assignment (PLAZA 5.0)

Genes assigned to this bin (1):
- evm.TU.AsparagusV1_04.1595.V1.1

MapMan bin: DNA damage response > DNA repair polymerase activities > DNA polymerase zeta heterodimer > processivity subunit REV7
Identifier: 14.2.6.2
Parent bin: DNA damage response > DNA repair polymerase activities > DNA polymerase zeta heterodimer
